Purine metabolism - Pseudomonas serboccidentalis
KEGG pathway plis00230
Organism: Pseudomonas serboccidentalis (Prokaryotes > Bacteria > other Gammaproteobacteria > Pseudomonas)
The steps and any description are KEGG's general ones. This genome's genes are matched to them by orthology.
Only part of this genome's gene assignments is listed here.
Class: Metabolism > Nucleotide metabolism

De novo purine biosynthesis, PRPP + glutamine => IMP (module M00048, complete in this genome):
1) 5-Phospho-alpha-D-ribose 1-diphosphate + L-Glutamine => 5-Phosphoribosylamine. 5-Phosphoribosylamine + Diphosphate + L-Glutamate <=> L-Glutamine + 5-Phospho-alpha-D-ribose 1-diphosphate + H2O (R01072, EC 2.4.2.14). Catalysed by amidophosphoribosyltransferase: purF (NN484_17755).
2) 5-Phosphoribosylamine => 5'-Phosphoribosylglycinamide. ATP + 5-Phosphoribosylamine + Glycine <=> ADP + Orthophosphate + 5'-Phosphoribosylglycinamide (R04144, EC 6.3.4.13). Catalysed by phosphoribosylamine---glycine ligase: purD (NN484_20115).
3) 5'-Phosphoribosylglycinamide => 5'-Phosphoribosyl-N-formylglycinamide. 10-Formyltetrahydrofolate + 5'-Phosphoribosylglycinamide <=> Tetrahydrofolate + 5'-Phosphoribosyl-N-formylglycinamide (R04325, EC 2.1.2.2). Catalysed by phosphoribosylglycinamide formyltransferase 1: purN (NN484_18640). Alternatively: Formate + ATP + 5'-Phosphoribosylglycinamide <=> ADP + Orthophosphate + 5'-Phosphoribosyl-N-formylglycinamide (R06974, EC 6.3.1.21). Catalysed by phosphoribosylglycinamide formyltransferase 2: purT (NN484_01660).
4) 5'-Phosphoribosyl-N-formylglycinamide => 2-(Formamido)-N1-(5'-phosphoribosyl)acetamidine. ATP + 5'-Phosphoribosyl-N-formylglycinamide + L-Glutamine + H2O <=> ADP + Orthophosphate + 2-(Formamido)-N1-(5'-phosphoribosyl)acetamidine + L-Glutamate (R04463, EC 6.3.5.3). Catalysed by phosphoribosylformylglycinamidine synthase: purL (NN484_01590).
5) 2-(Formamido)-N1-(5'-phosphoribosyl)acetamidine => Aminoimidazole ribotide. ATP + 2-(Formamido)-N1-(5'-phosphoribosyl)acetamidine <=> ADP + Orthophosphate + Aminoimidazole ribotide (R04208, EC 6.3.3.1). Catalysed by phosphoribosylformylglycinamidine cyclo-ligase: purM (NN484_18635).
6) Aminoimidazole ribotide => 5-Carboxyamino-1-(5-phospho-D-ribosyl)imidazole. Reaction R07404.
7) 5-Carboxyamino-1-(5-phospho-D-ribosyl)imidazole <=> 1-(5-Phospho-D-ribosyl)-5-amino-4-imidazolecarboxylate (R07405, EC 5.4.99.18). Catalysed by 5-(carboxyamino)imidazole ribonucleotide mutase: purE (NN484_06390).
8) 1-(5-Phospho-D-ribosyl)-5-amino-4-imidazolecarboxylate <=> 1-(5'-Phosphoribosyl)-5-amino-4-(N-succinocarboxamide)-imidazole. Reaction R04591.
9) 1-(5'-Phosphoribosyl)-5-amino-4-(N-succinocarboxamide)-imidazole <=> 1-(5'-Phosphoribosyl)-5-amino-4-imidazolecarboxamide. 1-(5'-Phosphoribosyl)-5-amino-4-(N-succinocarboxamide)-imidazole <=> Fumarate + 1-(5'-Phosphoribosyl)-5-amino-4-imidazolecarboxamide (R04559, EC 4.3.2.2). Catalysed by adenylosuccinate lyase: purB (NN484_20745).
10) 1-(5'-Phosphoribosyl)-5-amino-4-imidazolecarboxamide => 1-(5'-Phosphoribosyl)-5-formamido-4-imidazolecarboxamide. 10-Formyltetrahydrofolate + 1-(5'-Phosphoribosyl)-5-amino-4-imidazolecarboxamide <=> Tetrahydrofolate + 1-(5'-Phosphoribosyl)-5-formamido-4-imidazolecarboxamide (R04560, EC 2.1.2.3). Catalysed by phosphoribosylaminoimidazolecarboxamide formyltransferase / IMP cyclohydrolase: purH (NN484_20120).
11) 1-(5'-Phosphoribosyl)-5-formamido-4-imidazolecarboxamide <=> IMP. IMP + H2O <=> 1-(5'-Phosphoribosyl)-5-formamido-4-imidazolecarboxamide (R01127, EC 3.5.4.10). Catalysed by phosphoribosylaminoimidazolecarboxamide formyltransferase / IMP cyclohydrolase: purH.

Guanine ribonucleotide biosynthesis, IMP => GDP,GTP (module M00050, complete in this genome):
1) IMP => Xanthosine 5'-phosphate. IMP + NAD+ + H2O <=> Xanthosine 5'-phosphate + NADH + H+ (R01130, EC 1.1.1.205). Catalysed by IMP dehydrogenase: guaB (NN484_25230).
2) Xanthosine 5'-phosphate => GMP. ATP + Xanthosine 5'-phosphate + Ammonia <=> AMP + Diphosphate + GMP (R01230, EC 6.3.5.2). Catalysed by GMP synthase (glutamine-hydrolysing): guaA (NN484_25235). Alternatively: ATP + Xanthosine 5'-phosphate + L-Glutamine + H2O <=> AMP + Diphosphate + GMP + L-Glutamate (R01231, EC 6.3.5.2). Catalysed by GMP synthase (glutamine-hydrolysing): guaA.
3) GMP <=> GDP. ATP + GMP <=> ADP + GDP (R00332, EC 2.7.4.8). Catalysed by guanylate kinase: gmk (NN484_06020).
4) GDP <=> GTP. ATP + GDP <=> ADP + GTP (R00330, EC 2.7.4.6). Catalysed by nucleoside-diphosphate kinase: ndk (NN484_25145).

Adenine ribonucleotide biosynthesis, IMP => ADP,ATP (module M00049, complete in this genome):
1) IMP => N6-(1,2-Dicarboxyethyl)-AMP. Reaction R01135.
2) N6-(1,2-Dicarboxyethyl)-AMP => AMP. N6-(1,2-Dicarboxyethyl)-AMP <=> Fumarate + AMP (R01083, EC 4.3.2.2). Catalysed by adenylosuccinate lyase: purB.
3) AMP <=> ADP. ATP + AMP <=> 2 ADP (R00127, EC 2.7.4.3). Catalysed by adenylate kinase: adk (NN484_01935).
4) ADP <=> ATP. ATP + NDP <=> ADP + Nucleoside triphosphate (R00331, EC 2.7.4.6). Catalysed by nucleoside-diphosphate kinase: ndk.

Adenine ribonucleotide degradation, AMP => Urate (module M00958, partly present):
1) AMP => IMP. Reaction R00181.
2) IMP => Inosine. IMP + H2O <=> Inosine + Orthophosphate (R01126, EC 3.1.3.5, 3.1.3.-). Catalysed by 5'/3'-nucleotidase: surE (NN484_02220); GMP/IMP 5'-nucleotidase: yrfG (NN484_13670).
3) From the substrate of step 1: AMP => Adenosine. AMP + H2O <=> Adenosine + Orthophosphate (R00183, EC 3.1.3.5). Catalysed by 5'/3'-nucleotidase: surE.
4) Adenosine => Inosine. Adenosine + H2O <=> Inosine + Ammonia (R01560, EC 3.5.4.4). Catalysed by purine-nucleoside/S-methyl-5'-thioadenosine phosphorylase / adenosine deaminase: pgeF (NN484_12095).
5) Inosine <=> Hypoxanthine. Inosine + Orthophosphate <=> Hypoxanthine + alpha-D-Ribose 1-phosphate (R01863, EC 2.4.2.1). Catalysed by purine-nucleoside/S-methyl-5'-thioadenosine phosphorylase / adenosine deaminase: pgeF.
6) Hypoxanthine => Xanthine. Hypoxanthine + NAD+ + H2O <=> Xanthine + NADH + H+ (R01768, EC 1.17.1.4). Catalysed by xanthine dehydrogenase YagR molybdenum-binding subunit: NN484_07790; xanthine dehydrogenase large subunit: xdhB (NN484_10785); xanthine dehydrogenase YagT iron-sulfur-binding subunit: paoA (NN484_07800).
7) Xanthine => Urate. Xanthine + NAD+ + H2O <=> Urate + NADH + H+ (R02103, EC 1.17.1.4). Catalysed by xanthine dehydrogenase YagR molybdenum-binding subunit: NN484_07790; xanthine dehydrogenase large subunit: xdhB; xanthine dehydrogenase YagT iron-sulfur-binding subunit: paoA.

Purine degradation, xanthine => urea (module M00546, partly present):
1) Xanthine => Urate. Reaction R02103 (NN484_07790, xdhB, paoA), as in step 7 of module M00958.
2) Urate => 5-Hydroxyisourate. Reaction R02106 or R09514.
3) 5-Hydroxyisourate => 5-Hydroxy-2-oxo-4-ureido-2,5-dihydro-1H-imidazole-5-carboxylate. 5-Hydroxyisourate + H2O <=> 5-Hydroxy-2-oxo-4-ureido-2,5-dihydro-1H-imidazole-5-carboxylate (R06601, EC 3.5.2.17). Catalysed by 5-hydroxyisourate hydrolase: uraH (NN484_10320), uraH (NN484_26440).
4) 5-Hydroxy-2-oxo-4-ureido-2,5-dihydro-1H-imidazole-5-carboxylate => (S)-Allantoin. 5-Hydroxy-2-oxo-4-ureido-2,5-dihydro-1H-imidazole-5-carboxylate <=> (S)-Allantoin + CO2 (R06604, EC 4.1.1.97). Catalysed by 2-oxo-4-hydroxy-4-carboxy-5-ureidoimidazoline decarboxylase: uraD (NN484_10310).
5) (S)-Allantoin <=> Allantoate. (S)-Allantoin + H2O <=> Allantoate (R02425, EC 3.5.2.5). Catalysed by allantoinase: puuE (NN484_10315).
6) Allantoate <=> Urea. Allantoate + H2O <=> (S)-Ureidoglycolate + Urea (R02422, EC 3.5.3.4). Catalysed by allantoicase: alc (NN484_10305).

Guanine ribonucleotide degradation, GMP => Urate (module M00959, partly present):
1) GMP => Guanosine. GMP + H2O <=> Guanosine + Orthophosphate (R01227, EC 3.1.3.5, 3.1.3.-). Catalysed by 5'/3'-nucleotidase: surE; GMP/IMP 5'-nucleotidase: yrfG.
2) Guanosine <=> Guanine. Guanosine + Orthophosphate <=> Guanine + alpha-D-Ribose 1-phosphate (R02147, EC 2.4.2.1). Catalysed by purine-nucleoside/S-methyl-5'-thioadenosine phosphorylase / adenosine deaminase: pgeF.
3) Guanine => Xanthine. Guanine + H2O <=> Xanthine + Ammonia (R01676, EC 3.5.4.3). Catalysed by guanine deaminase: guaD (NN484_10775).
4) Xanthine => Urate. Reaction R02103 (NN484_07790, xdhB, paoA), as in step 7 of module M00958.

Further reactions:
  AMP => Adenine. AMP + H2O <=> Adenine + D-Ribose 5-phosphate (R00182, EC 3.2.2.4). Catalysed by AMP nucleosidase: amn (NN484_12675); pyrimidine/purine-5'-nucleotide nucleosidase: ppnN (NN484_08480).
  dAMP <=> dADP. ATP + dAMP <=> ADP + dADP (R01547, EC 2.7.4.3). Catalysed by adenylate kinase: adk.
  dADP <=> dATP. ATP + dADP <=> ADP + dATP (R01137, EC 2.7.4.6). Catalysed by nucleoside-diphosphate kinase: ndk.
  dAMP <=> Deoxyadenosine. dAMP + H2O <=> Deoxyadenosine + Orthophosphate (R02088, EC 3.1.3.5). Catalysed by 5'/3'-nucleotidase: surE.
  Adenosine <=> Adenine. Adenosine + Orthophosphate <=> Adenine + alpha-D-Ribose 1-phosphate (R01561, EC 2.4.2.1). Catalysed by purine-nucleoside/S-methyl-5'-thioadenosine phosphorylase / adenosine deaminase: pgeF.
  Xanthosine 5'-phosphate => Xanthosine. Xanthosine 5'-phosphate + H2O <=> Xanthosine + Orthophosphate (R02719, EC 3.1.3.5). Catalysed by 5'/3'-nucleotidase: surE.
  Urea => HCO3- + Ammonia. Urea + 2 H2O <=> HCO3- + 2 Ammonia (R13420, EC 3.5.1.5). Catalysed by urease subunit alpha: ureC (NN484_19950); urease subunit gamma: ureA (NN484_19970).
  Carbamoyl phosphate => HCO3- + Ammonia. ATP + Ammonia + HCO3- <=> ADP + Carbamoyl phosphate + H2O (R00150, EC 2.7.2.2). Catalysed by carbamate kinase: arcC (NN484_14940).
  ATP => AMP. ATP + H2O <=> AMP + Diphosphate (R00087, EC 3.6.1.9). Catalysed by nucleoside triphosphate diphosphatase: mazG (NN484_22225).
  3',5'-Cyclic AMP => AMP. 3',5'-Cyclic AMP + H2O <=> AMP (R00191, EC 3.1.4.53). Catalysed by 3',5'-cyclic-AMP phosphodiesterase: cpdA (NN484_14760).
  dGDP <=> dGTP. ATP + dGDP <=> ADP + dGTP (R01857, EC 2.7.4.6). Catalysed by nucleoside-diphosphate kinase: ndk.
  dGTP => dGMP. dGTP + H2O <=> dGMP + Diphosphate (R01855, EC 3.6.1.-). Catalysed by XTP/dITP diphosphohydrolase: rdgB (NN484_04925).
  dGMP <=> Deoxyguanosine. dGMP + H2O <=> Deoxyguanosine + Orthophosphate (R01968, EC 3.1.3.5). Catalysed by 5'/3'-nucleotidase: surE.
  dGMP <=> dGDP. ATP + dGMP <=> ADP + dGDP (R02090, EC 2.7.4.8). Catalysed by guanylate kinase: gmk.
  N6-Succino-2-amino-2'-deoxyadenylate => dZMP. N6-Succino-2-amino-2'-deoxyadenylate <=> dZMP + Fumarate (R12851, EC 4.3.2.2). Catalysed by adenylosuccinate lyase: purB.
  dZMP => dZDP. dZMP + ATP <=> dZDP + ADP (R12852, EC 2.7.4.8). Catalysed by guanylate kinase: gmk.
  dZDP => dZTP. dZDP + ATP <=> dZTP + ADP (R12853, EC 2.7.4.6). Catalysed by nucleoside-diphosphate kinase: ndk.
  GTP => GMP. GTP + H2O <=> GMP + Diphosphate (R00426, EC 3.6.1.9). Catalysed by nucleoside triphosphate diphosphatase: mazG.
  GTP => Guanosine 3'-diphosphate 5'-triphosphate. ATP + GTP <=> AMP + Guanosine 3'-diphosphate 5'-triphosphate (R00429, EC 2.7.6.5). Catalysed by GTP pyrophosphokinase: relA (NN484_22230); GTP diphosphokinase / guanosine-3',5'-bis(diphosphate) 3'-diphosphatase: spoT (NN484_06030).
  Guanosine 3',5'-bis(diphosphate) <=> GDP. Guanosine 3',5'-bis(diphosphate) + H2O <=> GDP + Diphosphate (R00336, EC 3.1.7.2). Catalysed by GTP diphosphokinase / guanosine-3',5'-bis(diphosphate) 3'-diphosphatase: spoT.
  IDP <=> ITP. ATP + IDP <=> ADP + ITP (R00722, EC 2.7.4.6). Catalysed by nucleoside-diphosphate kinase: ndk.
  ITP => IMP. ITP + H2O <=> IMP + Diphosphate (R00720, EC 3.6.1.66). Catalysed by XTP/dITP diphosphohydrolase: rdgB; nucleoside triphosphate diphosphatase: mazG.
  ADP-ribose => D-Ribose 5-phosphate. ADP-ribose + H2O <=> AMP + D-Ribose 5-phosphate (R01054, EC 3.6.1.13, 3.6.1.-). Catalysed by ADP-ribose diphosphatase: NN484_14750; ADP compounds hydrolase: nudE (NN484_13675).
  alpha-D-Ribose 1-phosphate <=> D-Ribose 5-phosphate (R01057, EC 5.4.2.2). Catalysed by phosphoglucomutase: pgm (NN484_24230).
  XTP => Xanthosine 5'-phosphate. XTP + H2O <=> Xanthosine 5'-phosphate + Diphosphate (R02720, EC 3.6.1.66). Catalysed by XTP/dITP diphosphohydrolase: rdgB.
  dIDP <=> dITP. ATP + dIDP <=> ADP + dITP (R03530, EC 2.7.4.6). Catalysed by nucleoside-diphosphate kinase: ndk.
  dITP => 2'-Deoxyinosine 5'-phosphate. dITP + H2O <=> 2'-Deoxyinosine 5'-phosphate + Diphosphate (R03531, EC 3.6.1.66). Catalysed by XTP/dITP diphosphohydrolase: rdgB.
  3'-AMP => Adenosine. 3'-AMP + H2O <=> Adenosine + Orthophosphate (R01562, EC 3.1.3.6). Catalysed by 5'/3'-nucleotidase: surE.
  Guanosine 3'-phosphate => Guanosine. Guanosine 3'-phosphate + H2O <=> Guanosine + Orthophosphate (R02148, EC 3.1.3.6). Catalysed by 5'/3'-nucleotidase: surE.
  Sulfate => Adenylyl sulfate. ATP + Sulfate <=> Diphosphate + Adenylyl sulfate (R00529, EC 2.7.7.4). Catalysed by bifunctional enzyme CysN/CysC: cysN (NN484_01010); sulfate adenylyltransferase subunit 2: cysD (NN484_01005).
  Adenylyl sulfate => 3'-Phosphoadenylyl sulfate. ATP + Adenylyl sulfate <=> ADP + 3'-Phosphoadenylyl sulfate (R00509, EC 2.7.1.25). Catalysed by adenylylsulfate kinase: cysC (NN484_14690), cysC (NN484_16570); bifunctional enzyme CysN/CysC: cysN.

Modules complete in this genome:
  De novo purine biosynthesis, PRPP + glutamine => IMP (M00048)
  Adenine ribonucleotide biosynthesis, IMP => ADP,ATP (M00049)
  Guanine ribonucleotide biosynthesis, IMP => GDP,GTP (M00050)
